Protein modification > targeting peptide maturation > plastid > plastidic signal peptidase (PLSP/TPP)
Marchantia polymorpha, MapMan bin assignment (PLAZA 5.0)

Identifier: 18.11.3.4
Parent bin: Protein modification > targeting peptide maturation > plastid

Genes assigned to this bin (2):
- Mapoly0135s0009
- Mapoly0135s0011
